Aliivibrio_sp__A10_bc56__testmultiplegenomes_RAST_fbamodel_SEED_model (TheMEMOLab/SalmonMicrobialGenomeAtlas_SMGA): Exchange and demand reactions
Organism: Aliivibrio sp.
127 reactions.

Boundary reactions, extracellular_0, both ways: H+; Fumarate; Ornithine; Succinate; L-methionine R-oxide; Pb; PPi; Putrescine; Salicin; L-Proline; Na+; Cd2+; Cbl; L-Lysine; Cadaverine; GLUM; D-Fructose; L-Glutamate; Ca2+; Cu2+; Glycerol-3-phosphate; D-Mannitol; Cys-Gly; NH3; L-Arginine; Ni2+; Maltose; K+; Nicotinamide ribonucleotide; Glycerol; Phosphate; D-glucose-6-phosphate; L-Methionine; Zn2+; Palmitate; L-Histidine; D-Glucose; Deoxycytidine; Sucrose; Melibiose; Dulcose; Spermidine; L-Serine; Carnitine; Acetate; D-Methionine; L-Aspartate; N-Acetyl-D-glucosamine; L-Alanine; Gly-Cys; Ursin; XAN; Phenylpropanoate; Amylotriose; Sorbitol; Heme; D-Alanine; Galactose; Cytosine; Mg; D-Mannose; Fe2+; BET; Formate; Sulfate; fe3; Myristic acid; 2-Demethylmenaquinol 8; 2-Demethylmenaquinone 8; L-Methionine S-oxide; Hg2+; TRHL; D-Ribose; HYXN; Maltohexaose; L-Tyrosine; L-Ascorbate; O2; Vitamin B12; Choline; Uracil; Menaquinol 8; Menaquinone 8; ocdca; Methanol; Thiamin; L-Malate; L-Fucose 1-phosphate; CELB; D-mannose-6-phosphate; tungstate; Chitobiose; Calomide; Ala-Ala; N-Acetylmuramate; alpha-Mannosylglycerate; Cl-; Oxalate; Enterobactin; Fe-enterochlin; CO2; Methane; H2; H2O; L-Cysteine; S-Adenosyl-L-methionine; L-Valine; L-Glutamine; L-Phenylalanine; Riboflavin; L-Leucine; L-Asparagine; Pyridoxal; Folate; BIOT; PAN; L-Threonine; Niacin; L-Isoleucine; Glycine; L-Tryptophan; Ethanol; Co2+; Mn2+.
Boundary reactions, cytosol_0, both ways: 4-5-dihydroxy-2-3-pentanedione; S-Adenosyl-4-methylthio-2-oxobutanoate; Biomass.